Organism: Marinifilum breve. Proteins placed by automatic annotation (unreviewed entries).

Sub-pathway: L-leucine from 3-methyl-2-oxobutanoate
Step 1 of 4: 2-isopropylmalate synthase (EC 2.3.3.13). Genes: leuA (DF185_22185, A0A2V3ZV40)
  3-methyl-2-oxobutanoate + acetyl-CoA + H2O = (2S)-2-isopropylmalate + CoA + H(+) [RHEA:21524]
Step 2 of 4: 3-isopropylmalate dehydratase (EC 4.2.1.33). Genes: leuC (DF185_22180, A0A2V3ZRD2), leuD (DF185_22175, A0A2V3ZRH7)
  (2R,3S)-3-isopropylmalate = (2S)-2-isopropylmalate [RHEA:32287]
Step 3 of 4: 3-isopropylmalate dehydrogenase (EC 1.1.1.85). Genes: leuB (DF185_22160, A0A2V3ZTV5)
  (2R,3S)-3-isopropylmalate + NAD(+) = 4-methyl-2-oxopentanoate + CO2 + NADH [RHEA:32271]
Step 4 of 4: branched-chain-amino-acid transaminase (EC 2.6.1.42). Genes: DF185_18885 (A0A2V3ZTP0)
  L-valine + 2-oxoglutarate = 3-methyl-2-oxobutanoate + L-glutamate [RHEA:24813]
  L-leucine + 2-oxoglutarate = 4-methyl-2-oxopentanoate + L-glutamate [RHEA:18321]
  L-isoleucine + 2-oxoglutarate = (S)-3-methyl-2-oxopentanoate + L-glutamate [RHEA:24801]

Pathway: L-leucine biosynthesis (amino-acid biosynthesis) in Marinifilum breve.
